Carbohydrate-active enzymes of one genome, by CAZy family (locus or protein name [GenBank protein]).
Glycoside Hydrolases (GH) in 20 proteins; GlycosylTransferases (GT) in 39 proteins; Carbohydrate Esterases (CE) in 3 proteins; Carbohydrate-Binding Modules (CBM) in 3 proteins

GH1
  PUH89_10165 [WER07712.1]
GH3
  PUH89_04560 [WER11189.1]
  PUH89_06880 [WER10690.1]
GH13
  PUH89_09795 [WER07642.1]
  PUH89_10140 [WER07707.1]
GH23
  PUH89_01965 [WER09770.1]
  PUH89_09980 [WER07678.1]
  PUH89_13260 [WER08283.1]
GH25
  PUH89_02690 [WER09913.1]
GH103
  PUH89_18530 [WER09266.1]
  PUH89_01280 [WER09639.1]
GH108
  PUH89_02835 [WER09940.1]
GH144
  PUH89_06875 [WER10689.1]
GH186
  PUH89_01940 [WER09765.1]
  PUH89_07155 [WER10742.1]
GHnc
  PUH89_00265 [WER09451.1]
  PUH89_09135 [WER11109.1]
  PUH89_17890 [WER09149.1]
GT2
  PUH89_14125 [WER11273.1]
  PUH89_01930 (MdoH) [WER11180.1]
  PUH89_12970 [WER08229.1]
  PUH89_17465 [WER09067.1]
  PUH89_00905 [WER09568.1]
GT4
  PUH89_06700 [WER10656.1]
  PUH89_07880 (fragment) [WER10880.1]
  PUH89_10475 [WER07770.1]
  PUH89_10465 [WER07768.1]
  PUH89_16650 [WER08915.1]
  PUH89_06350 [WER10593.1]
GT4+GT2
  PUH89_00880 [WER09563.1]
GT5
  PUH89_09815 (GlgA) [WER07645.1]
GT8
  PUH89_00230 [WER09444.1]
GT14
  PUH89_00605 [WER09517.1]
  PUH89_06415 [WER10606.1]
GT19
  PUH89_10765 (LpxB) [WER07825.1]
GT21
  PUH89_17470 [WER09068.1]
GT25
  PUH89_15955 [WER08781.1]
GT28
  PUH89_04370 [WER10238.1]
GT30
  PUH89_03305 [WER10029.1]
  PUH89_01200 [WER09624.1]
  PUH89_03310 [WER10030.1]
GT35
  PUH89_09800 (fragment) [WER11235.1]
GT41
  PUH89_08695 [WER11028.1]
GT51
  PUH89_18505 [WER09261.1]
  PUH89_08150 [WER10932.1]
  PUH89_00835 (MtgA) [WER09555.1]
  PUH89_18820 (PbpC) [WER09320.1]
GT107+GT107
  PUH89_16600 [WER08905.1]
GT119
  PUH89_04270 (RodA) [WER10218.1]
  PUH89_04365 [WER10237.1]
GTnc
  PUH89_07730 [WER10854.1]
  PUH89_10470 [WER07769.1]
  PUH89_00610 [WER09518.1]
  PUH89_08355 [WER10972.1]
  PUH89_11035 [WER07875.1]
  PUH89_11030 [WER07874.1]
CE4
  PUH89_14320 (PuuE) [WER08474.1]
CE9
  PUH89_18790 (NagA) [WER09314.1]
CE11
  PUH89_04410 (LpxC) [WER10246.1]
CBM48+GH13
  PUH89_09805 (GlgB) [WER07643.1]
  PUH89_09820 (GlgX) [WER07646.1]
CBM50
  PUH89_11900 [WER08036.1]

Together, these records describe Rhodobacter capsulatus 37b4.